A KEGG organism pathway
Organism: Thermosulfurimonas marina (Prokaryotes > Bacteria > Thermodesulfobacteriota > Thermosulfurimonas)
The steps and any description are KEGG's general ones. This genome's genes are matched to them by orthology.

Genes:
  mutS (FVE67_04650): DNA mismatch repair protein MutS [K03555]
  FVE67_05320: hypothetical protein [K07456]
  mutL (FVE67_07350): DNA mismatch repair endonuclease MutL [K03572]
  FVE67_04985: AAA family ATPase [K03657; EC 5.6.2.4]
  FVE67_05130: ATP-dependent helicase [K03657; EC 5.6.2.4]
  xseA (FVE67_01480): exodeoxyribonuclease VII large subunit [K03601; EC 3.1.11.6]
  xseB (FVE67_01490): exodeoxyribonuclease VII small subunit [K03602; EC 3.1.11.6]
  recJ (FVE67_07800): single-stranded-DNA-specific exonuclease RecJ [K07462; EC 3.1.-.-]
  FVE67_06330: single-stranded DNA-binding protein [K03111]
  dnaE (FVE67_05640): DNA polymerase III subunit alpha [K02337; EC 2.7.7.7]
  dnaN (FVE67_05125): DNA polymerase III subunit beta [K02338; EC 2.7.7.7]
  dnaX (FVE67_06060): DNA polymerase III subunit gamma/tau [K02343; EC 2.7.7.7]
  holA (FVE67_01825): DNA polymerase III subunit delta [K02340; EC 2.7.7.7]
  holB (FVE67_06385): DNA polymerase III subunit delta' [K02341; EC 2.7.7.7]
  ligA (FVE67_00545): NAD-dependent DNA ligase LigA [K01972; EC 6.5.1.2]

The pathway described above: Mismatch repair - Thermosulfurimonas marina
KEGG pathway tmai03430
Class: Genetic Information Processing > Replication and repair

DNA mismatch repair (MMR) is a highly conserved biological pathway that plays a key role in maintaining genomic stability. MMR corrects DNA mismatches generated during DNA replication, thereby preventing mutations from becoming permanent in dividing cells. MMR also suppresses homologous recombination and was recently shown to play a role in DNA damage signaling. Defects in MMR are associated with genome-wide instability, predisposition to certain types of cancer including HNPCC, resistance to certain chemotherapeutic agents, and abnormalities in meiosis and sterility in mammalian systems. The Escherichia coli MMR pathway has been extensively studied and is well characterized. In E. coli, the mismatch-activated MutS-MutL-ATP complex licenses MutH to incise the nearest unmethylated GATC sequence. UvrD and an exonuclease generate a gap. This gap is filled by pol III and DNA ligase. The GATC sites are then methylated by Dam. Several human MMR proteins have been identified based on their homology to E. coli MMR proteins. These include human homologs of MutS and MutL. Although E. coli MutS and MutL proteins are homodimers, human MutS and MutL homologs are heterodimers. The role of hemimethylated dGATC sites as a signal for strand discrimination is not conserved from E. coli to human. Human MMR is presumed to be nick-directed in vivo, and is thought to discriminate daughter and template strands using a strand-specific nick.
